Cyanoamino acid metabolism - Flavobacterium channae
KEGG pathway fcb00460
Organism: Flavobacterium channae (Prokaryotes > Bacteria > Bacteroidota > Flavobacterium)
Genes are placed on KEGG's reference pathway by orthology. The organism may not use every step.
Only part of this genome's gene assignments is listed here.
Class: Metabolism > Metabolism of other amino acids

Reactions
  alpha-Aminopropiononitrile => Alanine. alpha-Aminopropiononitrile + 2 H2O <=> Alanine + Ammonia (R03542, EC 3.5.5.1). Catalysed by nitrilase: LOS89_06215.
  gamma-Amino-gamma-cyanobutanoate => Glutamate. gamma-Amino-gamma-cyanobutanoate + 2 H2O <=> Glutamate + Ammonia (R01887, EC 3.5.5.1). Catalysed by nitrilase: LOS89_06215.
  L-Asparagine => L-Aspartate. L-Asparagine + H2O <=> L-Aspartate + Ammonia (R00485, EC 3.5.1.1). Catalysed by L-asparaginase: LOS89_11970.
  Glycine <=> L-Serine. 5,10-Methylenetetrahydrofolate + Glycine + H2O <=> Tetrahydrofolate + L-Serine (R00945, EC 2.1.2.1). Catalysed by glycine hydroxymethyltransferase: LOS89_08250.
